Organism: Didymella exigua CBS 183.55. Proteins placed by automatic annotation (unreviewed entries).

Sub-pathway: glutathione from L-cysteine and L-glutamate
Step 1 of 2: glutamate--cysteine ligase (EC 6.3.2.2). Genes: M421DRAFT_171822 (A0A6A5RKY0)
  L-cysteine + L-glutamate + ATP = gamma-L-glutamyl-L-cysteine + ADP + phosphate + H(+) [RHEA:13285]
Step 2 of 2: glutathione synthase (EC 6.3.2.3). Genes: M421DRAFT_415892 (A0A6A5S0A5)
  gamma-L-glutamyl-L-cysteine + glycine + ATP = glutathione + ADP + phosphate + H(+) [RHEA:13557]

Not placed at a step:
Other members. Genes: M421DRAFT_174383 (A0A6A5RKE0)

Pathway: glutathione biosynthesis (sulfur metabolism) in Didymella exigua CBS 183.55.
